Pathway: Nitrotoluene degradation - Acinetobacter venetianus
KEGG pathway avz00633
Organism: Acinetobacter venetianus (Prokaryotes > Bacteria > other Gammaproteobacteria > Acinetobacter)
Derived from the reference map by orthology, which does not show that the pathway is active here.
Only part of this genome's gene assignments is listed here.
Class: Metabolism > Xenobiotics biodegradation and metabolism

[Reactions]
* Trinitrotoluene => 4-Hydroxylamino-2,6-dinitrotoluene. Trinitrotoluene + 2 NADPH + 2 H+ <=> 4-Hydroxylamino-2,6-dinitrotoluene + 2 NADP+ + H2O (R08014, EC 1.-.-.-). Catalysed by nitroreductase / dihydropteridine reductase: nfsB (HWI77_06195).
* Trinitrotoluene => 4-Hydroxylamino-2,6-dinitrotoluene. Trinitrotoluene + 2 NADH + 2 H+ <=> 4-Hydroxylamino-2,6-dinitrotoluene + 2 NAD+ + H2O (R08017, EC 1.-.-.-). Catalysed by nitroreductase / dihydropteridine reductase: nfsB.
* Trinitrotoluene => 2-Hydroxylamino-4,6-dinitrotoluene. Trinitrotoluene + 2 NADH + 2 H+ <=> 2-Hydroxylamino-4,6-dinitrotoluene + 2 NAD+ + H2O (R08042, EC 1.-.-.-). Catalysed by nitroreductase / dihydropteridine reductase: nfsB.
